Organism: Polynucleobacter aenigmaticus. Proteins placed by automatic annotation (unreviewed entries).

Member: D-alanine--D-alanine ligase (EC 6.3.2.4). Genes: ddl (CBI30_08275, A0A254Q595)
  2 D-alanine + ATP = D-alanyl-D-alanine + ADP + phosphate + H(+) [RHEA:11224]
Member: UDP-N-acetylmuramate dehydrogenase (EC 1.3.1.98). Genes: murB (CBI30_09420, A0A254PVP1)
  UDP-N-acetyl-alpha-D-muramate + NADP(+) = UDP-N-acetyl-3-O-(1-carboxyvinyl)-alpha-D-glucosamine + NADPH + H(+) [RHEA:12248]
Member: glutamate racemase (EC 5.1.1.3). Genes: murI (CBI30_07610, A0A254PXI7)
  L-glutamate = D-glutamate [RHEA:12813]
Member: UDP-N-acetylmuramoyl-L-alanine--D-glutamate ligase (EC 6.3.2.9). Genes: murD (CBI30_08255, A0A254PWH6)
  UDP-N-acetyl-alpha-D-muramoyl-L-alanine + D-glutamate + ATP = UDP-N-acetyl-alpha-D-muramoyl-L-alanyl-D-glutamate + ADP + phosphate + H(+) [RHEA:16429]
Member: UDP-N-acetylglucosamine 1-carboxyvinyltransferase (EC 2.5.1.7). Genes: murA (CBI30_02430, A0A254Q4V6)
  phosphoenolpyruvate + UDP-N-acetyl-alpha-D-glucosamine = UDP-N-acetyl-3-O-(1-carboxyvinyl)-alpha-D-glucosamine + phosphate [RHEA:18681]
Member: UDP-N-acetylmuramate--L-alanine ligase (EC 6.3.2.8). Genes: murC (CBI30_08270, A0A254PVP6)
  UDP-N-acetyl-alpha-D-muramate + L-alanine + ATP = UDP-N-acetyl-alpha-D-muramoyl-L-alanine + ADP + phosphate + H(+) [RHEA:23372]
Member: UDP-N-acetylmuramoyl-L-alanyl-D-glutamate--2,6-diaminopimelate ligase (EC 6.3.2.13). Genes: murE (CBI30_08240, A0A254PVT3)
  UDP-N-acetyl-alpha-D-muramoyl-L-alanyl-D-glutamate + meso-2,6-diaminopimelate + ATP = UDP-N-acetyl-alpha-D-muramoyl-L-alanyl-gamma-D-glutamyl-meso-2,6-diaminopimelate + ADP + phosphate + H(+) [RHEA:23676]
Member: peptidoglycan glycosyltransferase (EC 2.4.99.28). Genes: ftsW (CBI30_08260, A0A254PVP4), mtgA (CBI30_09085, A0A254PYR9), CBI30_02360 (A0A254Q1D8), mrdB (CBI30_01575, A0A254QAD1)
  [GlcNAc-(1->4)-Mur2Ac(oyl-L-Ala-gamma-D-Glu-L-Lys-D-Ala-D-Ala)](n)-di-trans,octa-cis-undecaprenyl diphosphate + beta-D-GlcNAc-(1->4)-Mur2Ac(oyl-L-Ala-gamma-D-Glu-L-Lys-D-Ala-D-Ala)-di-trans,octa-cis-undecaprenyl diphosphate = [GlcNAc-(1->4)-Mur2Ac(oyl-L-Ala-gamma-D-Glu-L-Lys-D-Ala-D-Ala)](n+1)-di-trans,octa-cis-undecaprenyl diphosphate + di-trans,octa-cis-undecaprenyl diphosphate + H(+) [RHEA:23708]
Member: UDP-N-acetylmuramoyl-tripeptide--D-alanyl-D-alanine ligase (EC 6.3.2.10). Genes: murF (CBI30_08245, A0A254PVT5)
  D-alanyl-D-alanine + UDP-N-acetyl-alpha-D-muramoyl-L-alanyl-gamma-D-glutamyl-meso-2,6-diaminopimelate + ATP = UDP-N-acetyl-alpha-D-muramoyl-L-alanyl-gamma-D-glutamyl-meso-2,6-diaminopimeloyl-D-alanyl-D-alanine + ADP + phosphate + H(+) [RHEA:28374]
Member: phospho-N-acetylmuramoyl-pentapeptide-transferase (EC 2.7.8.13). Genes: mraY (CBI30_08250, A0A254Q6V0)
  UDP-N-acetyl-alpha-D-muramoyl-L-alanyl-gamma-D-glutamyl-meso-2,6-diaminopimeloyl-D-alanyl-D-alanine + di-trans,octa-cis-undecaprenyl phosphate = di-trans,octa-cis-undecaprenyl diphospho-N-acetyl-alpha-D-muramoyl-L-alanyl-D-glutamyl-meso-2,6-diaminopimeloyl-D-alanyl-D-alanine + UMP [RHEA:28386]
Member: undecaprenyldiphospho-muramoylpentapeptide beta-N-acetylglucosaminyltransferase (EC 2.4.1.227). Genes: murG (CBI30_08265, A0A254Q1H6)
  di-trans,octa-cis-undecaprenyl diphospho-N-acetyl-alpha-D-muramoyl-L-alanyl-D-glutamyl-meso-2,6-diaminopimeloyl-D-alanyl-D-alanine + UDP-N-acetyl-alpha-D-glucosamine = di-trans,octa-cis-undecaprenyl diphospho-[N-acetyl-alpha-D-glucosaminyl-(1->4)]-N-acetyl-alpha-D-muramoyl-L-alanyl-D-glutamyl-meso-2,6-diaminopimeloyl-D-alanyl-D-alanine + UDP + H(+) [RHEA:31227]
Other members. Genes: ftsI (CBI30_08235, A0A254PZD0), murJ (CBI30_00340, A0A254Q1T6)

Pathway: peptidoglycan biosynthesis (cell wall biogenesis) in Polynucleobacter aenigmaticus.
